Glycine, serine and threonine metabolism - Ectopseudomonas oleovorans
KEGG pathway ppse00260
Organism: Ectopseudomonas oleovorans (Prokaryotes > Bacteria > other Gammaproteobacteria > Ectopseudomonas)
Projected from a reference pathway through KEGG orthologs, so not all of it need apply to this organism.
Class: Metabolism > Amino acid metabolism

Betaine degradation, bacteria, betaine => pyruvate (module M00975, complete in this genome):
1. Betaine => N,N-Dimethylglycine. Betaine + NADH + H+ + Oxygen <=> N,N-Dimethylglycine + NAD+ + Formaldehyde + H2O (R13016, EC 1.14.13.251). Catalysed by glycine betaine monooxygenase A: BN5_3953; glycine betaine monooxygenase B: BN5_3952.
2. N,N-Dimethylglycine => Sarcosine. N,N-Dimethylglycine + 2 Oxidized ferredoxin + H2O <=> Sarcosine + Formaldehyde + 2 Reduced ferredoxin + 2 H+ (R13028, EC 1.5.7.3). Catalysed by N,N-dimethylglycine/sarcosine dehydrogenase: BN5_0385; N,N-dimethylglycine/sarcosine dehydrogenase ferredoxin subunit: BN5_0384; N,N-dimethylglycine/sarcosine catabolism electron transfer flavoprotein subunit alpha: etfA (BN5_0382); N,N-dimethylglycine/sarcosine catabolism electron transfer flavoprotein subunit beta: etfB (BN5_0381).
3. Sarcosine => Glycine. Sarcosine + H2O + Oxygen <=> Glycine + Formaldehyde + Hydrogen peroxide (R00610, EC 1.5.3.1). Catalysed by sarcosine oxidase, subunit alpha: soxA (BN5_3946); sarcosine oxidase, subunit beta: soxB (BN5_3948); sarcosine oxidase, subunit delta: soxD (BN5_3947); sarcosine oxidase, subunit gamma: soxG (BN5_3945). Alternatively: Sarcosine + Tetrahydrofolate + Oxygen <=> Glycine + 5,10-Methylenetetrahydrofolate + Hydrogen peroxide (R12967, EC 1.5.3.24). Catalysed by sarcosine oxidase, subunit alpha: soxA; sarcosine oxidase, subunit beta: soxB; sarcosine oxidase, subunit delta: soxD; sarcosine oxidase, subunit gamma: soxG. Alternatively: Sarcosine + 2 Oxidized ferredoxin + H2O <=> Glycine + Formaldehyde + 2 Reduced ferredoxin + 2 H+ (R13029, EC 1.5.7.3). Catalysed by N,N-dimethylglycine/sarcosine dehydrogenase: BN5_0385; N,N-dimethylglycine/sarcosine dehydrogenase ferredoxin subunit: BN5_0384; N,N-dimethylglycine/sarcosine catabolism electron transfer flavoprotein subunit alpha: etfA; N,N-dimethylglycine/sarcosine catabolism electron transfer flavoprotein subunit beta: etfB.
4. Glycine <=> L-Serine. 5,10-Methylenetetrahydrofolate + Glycine + H2O <=> Tetrahydrofolate + L-Serine (R00945, EC 2.1.2.1). Catalysed by glycine hydroxymethyltransferase: glyA5 (BN5_3018), glyA7 (BN5_3949), glyA1 (BN5_0646), glyA3 (BN5_1921).
5. L-Serine => Pyruvate. L-Serine <=> Pyruvate + Ammonia (R00220, EC 4.3.1.17, 4.3.1.19). Catalysed by L-serine dehydratase: sdaA (BN5_4358); threonine dehydratase: ilvA (BN5_4035).

Threonine biosynthesis, aspartate => homoserine => threonine (module M00018, complete in this genome):
1. L-Aspartate => 4-Phospho-L-aspartate. ATP + L-Aspartate <=> ADP + 4-Phospho-L-aspartate (R00480, EC 2.7.2.4). Catalysed by aspartate kinase: BN5_1499.
2. 4-Phospho-L-aspartate => L-Aspartate 4-semialdehyde. L-Aspartate 4-semialdehyde + Orthophosphate + NADP+ <=> 4-Phospho-L-aspartate + NADPH + H+ (R02291, EC 1.2.1.11). Catalysed by aspartate-semialdehyde dehydrogenase: asd3 (BN5_2385).
3. L-Aspartate 4-semialdehyde <=> L-Homoserine. L-Homoserine + NAD+ <=> L-Aspartate 4-semialdehyde + NADH + H+ (R01773, EC 1.1.1.3). Catalysed by homoserine dehydrogenase: BN5_1080. Alternatively: L-Homoserine + NADP+ <=> L-Aspartate 4-semialdehyde + NADPH + H+ (R01775, EC 1.1.1.3). Catalysed by homoserine dehydrogenase: BN5_1080.
4. L-Homoserine => O-Phospho-L-homoserine. ATP + L-Homoserine <=> ADP + O-Phospho-L-homoserine (R01771, EC 2.7.1.39). Catalysed by phosphoserine / homoserine phosphotransferase: thrH (BN5_2146); homoserine kinase type II: thrB (BN5_0102).
5. O-Phospho-L-homoserine => L-Threonine. O-Phospho-L-homoserine + H2O <=> L-Threonine + Orthophosphate (R01466, EC 4.2.3.1). Catalysed by threonine synthase: thrC (BN5_1081).

Serine biosynthesis, glycerate-3P => serine (module M00020, complete in this genome):
1. 3-Phospho-D-glycerate <=> 3-Phosphonooxypyruvate. 3-Phospho-D-glycerate + NAD+ <=> 3-Phosphonooxypyruvate + NADH + H+ (R01513, EC 1.1.1.95). Catalysed by D-3-phosphoglycerate dehydrogenase / 2-oxoglutarate reductase: serA (BN5_4045).
2. 3-Phosphonooxypyruvate <=> O-Phospho-L-serine. O-Phospho-L-serine + 2-Oxoglutarate <=> 3-Phosphonooxypyruvate + L-Glutamate (R04173, EC 2.6.1.52). Catalysed by phosphoserine aminotransferase: serC1 (BN5_1676), serC3 (BN5_1904).
3. O-Phospho-L-serine => L-Serine. O-Phospho-L-serine + H2O <=> L-Serine + Orthophosphate (R00582, EC 3.1.3.3). Catalysed by phosphoserine phosphatase: BN5_0504; phosphoserine / homoserine phosphotransferase: thrH.

Betaine biosynthesis, choline => betaine (module M00555, complete in this genome):
1. Choline => Betaine aldehyde. Choline + Acceptor <=> Betaine aldehyde + Reduced acceptor (R01025, EC 1.1.99.1). Catalysed by choline dehydrogenase: betA (BN5_0371).
2. Betaine aldehyde => Betaine. Betaine aldehyde + NAD+ + H2O <=> Betaine + NADH + 2 H+ (R02565, EC 1.2.1.8). Catalysed by betaine-aldehyde dehydrogenase: betB (BN5_0372). Alternatively: Betaine aldehyde + NADP+ + H2O <=> Betaine + NADPH + 2 H+ (R02566, EC 1.2.1.8). Catalysed by betaine-aldehyde dehydrogenase: betB.

Glycine cleavage system (module M00621, complete in this genome):
1. Glycine + Lipoylprotein <=> [Protein]-S8-aminomethyldihydrolipoyllysine + CO2 (R03425, EC 1.4.4.2). Catalysed by glycine cleavage system P protein (glycine dehydrogenase): gcvPA (BN5_3017).
2. [Protein]-S8-aminomethyldihydrolipoyllysine + Tetrahydrofolate <=> Dihydrolipoylprotein + 5,10-Methylenetetrahydrofolate + Ammonia (R04125, EC 2.1.2.10). Catalysed by glycine cleavage system T protein (aminomethyltransferase): gcvT1 (BN5_0250), gcvT3 (BN5_3019).
3. Dihydrolipoylprotein => Lipoylprotein. Dihydrolipoylprotein + NAD+ <=> Lipoylprotein + NADH + H+ (R03815, EC 1.8.1.4). Catalysed by dihydrolipoyl dehydrogenase: lpdA (BN5_2175).
4. From the substrate of step 2: Glycine + Tetrahydrofolate => Ammonia + 5,10-Methylenetetrahydrofolate. Glycine + Tetrahydrofolate + NAD+ <=> 5,10-Methylenetetrahydrofolate + Ammonia + CO2 + NADH + H+ (R01221, EC 1.4.1.27). Catalysed by glycine cleavage system P protein (glycine dehydrogenase): gcvPA; dihydrolipoyl dehydrogenase: lpdA; glycine cleavage system T protein (aminomethyltransferase): gcvT1, gcvT3; glycine cleavage system H protein: gcvH1 (BN5_0251), gcvH3 (BN5_3016).

Further reactions:
- L-Threonine <=> Glycine. L-Threonine <=> Glycine + Acetaldehyde (R00751, EC 4.1.2.48). Catalysed by threonine aldolase: ltaA (BN5_3951), BN5_1497.
- Aminoacetone => Methylglyoxal. Aminoacetone + H2O + Oxygen <=> Methylglyoxal + Ammonia + Hydrogen peroxide (R02529, EC 1.4.3.4). Catalysed by monoamine oxidase: MaoA_B (BN5_0151).
- Creatine => Sarcosine. Creatine + H2O <=> Sarcosine + Urea (R01566, EC 3.5.3.3). Catalysed by creatinase: pepQ (BN5_0137).
- Glycine <=> L-Allothreonine. L-Allothreonine <=> Glycine + Acetaldehyde (R06171, EC 4.1.2.48). Catalysed by threonine aldolase: ltaA, BN5_1497.
- L-Threonine => 2-Oxobutanoate. L-Threonine <=> 2-Oxobutanoate + Ammonia (R00996, EC 4.3.1.19). Catalysed by threonine dehydratase: ilvA.
- D-Serine <=> Pyruvate. D-Serine <=> Pyruvate + Ammonia (R00221, EC 4.3.1.18). Catalysed by D-serine dehydratase: dsdA (BN5_1201).
- L-Serine => L-Tryptophan. L-Serine + Indoleglycerol phosphate <=> L-Tryptophan + D-Glyceraldehyde 3-phosphate + H2O (R02722, EC 4.2.1.20). Catalysed by tryptophan synthase alpha chain: trpA (BN5_0046); tryptophan synthase beta chain: trpB (BN5_0047).
- D-Glycerate <=> Hydroxypyruvate. D-Glycerate + NAD+ <=> Hydroxypyruvate + NADH + H+ (R01388, EC 1.1.1.29). Catalysed by glycerate dehydrogenase: hprA (BN5_0874).
- D-Glycerate => 2-Phospho-D-glycerate. D-Glycerate + ATP <=> 2-Phospho-D-glycerate + ADP (R08572, EC 2.7.1.165). Catalysed by glycerate 2-kinase: glxK (BN5_2933); glycerate 2-kinase: BN5_2604.
- 2-Phospho-D-glycerate <=> 3-Phospho-D-glycerate (R01518, EC 5.4.2.12). Catalysed by 2,3-bisphosphoglycerate-independent phosphoglycerate mutase: PGAM (BN5_4058).

Modules complete in this genome:
- Serine biosynthesis, glycerate-3P => serine (M00020)
- Threonine biosynthesis, aspartate => homoserine => threonine (M00018)
- Betaine biosynthesis, choline => betaine (M00555)
- Glycine cleavage system (M00621)
- Betaine degradation, bacteria, betaine => pyruvate (M00975)
